One subsystem of EMBL GEMs Nioella nitratireducens SSW136, a genome-scale metabolic model of Nioella nitratireducens SSW136: 21 reactions and 23 genes.
The model file names no subsystems; reactions are grouped by the subsystem or pathway that their identifiers have in BiGG, VMH, KEGG or MetaCyc, so a group may be only a fragment of its pathway.

- D-Erythrose 4-phosphate + H2O + Phosphoenolpyruvate → 2-Dehydro-3-deoxy-D-arabino-heptonate 7-phosphate + Phosphate in the cytosol. 3-deoxy-D-arabino-heptulosonate 7-phosphate synthetase (EC 2.5.1.54), encoded by WP_071673289.1.
- 2-Dehydro-3-deoxy-D-arabino-heptonate 7-phosphate → 3-Dehydroquinate + Phosphate in the cytosol. 3-dehydroquinate synthase (EC 4.2.3.4), encoded by WP_071675442.1.
- 3-Dehydroquinate → 3-Dehydroshikimate + H2O in the cytosol. 3-dehydroquinate dehydratase, irreversible (EC 4.2.1.10), encoded by WP_071674695.1.
- 3-Dehydroshikimate + H+ + Nicotinamide adenine dinucleotide phosphate - reduced ⇌ Nicotinamide adenine dinucleotide phosphate + Shikimate in the cytosol. Shikimate dehydrogenase (EC 1.1.1.282), encoded by WP_071674252.1.
- ATP + Shikimate → ADP + H+ + Shikimate 5-phosphate in the cytosol. Shikimate kinase (EC 2.7.1.71), encoded by WP_071675455.1.
- Phosphoenolpyruvate + Shikimate 5-phosphate ⇌ 5-O-(1-Carboxyvinyl)-3-phosphoshikimate + Phosphate in the cytosol. 3-phosphoshikimate 1-carboxyvinyltransferase (EC 2.5.1.19), encoded by WP_071672476.1.
- 5-O-(1-Carboxyvinyl)-3-phosphoshikimate → Chorismate + Phosphate in the cytosol. Chorismate synthase (EC 4.2.3.5), encoded by WP_071674320.1.
- Chorismate + L-Glutamine → Anthranilate + L-Glutamate + H+ + Pyruvate in the cytosol. Anthranilate synthase (EC 4.1.3.27), encoded by WP_071673368.1 and WP_071674658.1.
- Anthranilate + 5-Phospho-alpha-D-ribose 1-diphosphate → Diphosphate + N-(5-Phospho-D-ribosyl)anthranilate in the cytosol. Anthranilate phosphoribosyltransferase (EC 2.4.2.18), encoded by WP_071673369.1.
- N-(5-Phospho-D-ribosyl)anthranilate → 1-(2-Carboxyphenylamino)-1-deoxy-D-ribulose 5-phosphate in the cytosol. Phosphoribosylanthranilate isomerase (irreversible) (EC 5.3.1.24), encoded by WP_071672470.1.
- 1-(2-Carboxyphenylamino)-1-deoxy-D-ribulose 5-phosphate + H+ → C'-(3-Indolyl)-glycerol 3-phosphate + CO2 + H2O in the cytosol. Indole-3-glycerol-phosphate synthase (EC 4.1.1.48), encoded by WP_071673371.1.
- C'-(3-Indolyl)-glycerol 3-phosphate + L-Serine → Glyceraldehyde 3-phosphate + H2O + L-Tryptophan in the cytosol. Tryptophan synthase (indoleglycerol phosphate) (EC 4.2.1.20), encoded by WP_071672469.1 and WP_071673103.1.
- C'-(3-Indolyl)-glycerol 3-phosphate → Glyceraldehyde 3-phosphate + Indole in the cytosol. Tryptophan synthase (indoleglycerol phosphate) (EC 4.2.1.20), encoded by WP_071673103.1.
- Indole + L-Serine → H2O + L-Tryptophan in the cytosol. Tryptophan synthase (indole) (EC 4.2.1.20), encoded by WP_071672469.1.
- 2-Oxoglutarate + L-Phenylalanine ⇌ L-Glutamate + Phenylpyruvate in the cytosol. Phenylalanine transaminase (EC 2.6.1.9), encoded by WP_071672908.1 or WP_071673366.1 or WP_071673751.1 or WP_071673881.1 or WP_071673970.1 or WP_071674197.1 or WP_071674656.1.
- 2-Oxoglutarate + L-Tyrosine ⇌ 3-(4-Hydroxyphenyl)pyruvate + L-Glutamate in the cytosol. Tyrosine transaminase (EC 2.6.1.1, 2.6.1.5, 2.6.1.57), encoded by WP_071672908.1 or WP_071673366.1 or WP_071673751.1 or WP_071674656.1.
- 3-(4-Hydroxyphenyl)pyruvate + Coenzyme A + Ferredoxin (oxidized form 4:2) ⇌ CO2 + H+ + 4 Hydroxyphenylacetyl CoA C29H42N7O18P3S + Ferredoxin (reduced form 4:2) in the cytosol. Indolepyruvate ferredoxin oxidoreductase (hydroxyphenylpyvurate), no gene assigned.
- Coenzyme A + Indolepyruvate + Ferredoxin (oxidized form 4:2) ⇌ CO2 + H+ + Ferredoxin (reduced form 4:2) + S-2-(indol-3-yl)acetyl-CoA in the cytosol. Indolepyruvate ferredoxin oxidoreductase, no gene assigned.
- Chorismate → Prephenate in the cytosol. Chorismate mutase (EC 5.4.99.5), encoded by WP_071673942.1.
- Nicotinamide adenine dinucleotide + Prephenate → 3-(4-Hydroxyphenyl)pyruvate + CO2 + Nicotinamide adenine dinucleotide - reduced in the cytosol. Prephenate dehydrogenase (EC 1.3.1.12), encoded by WP_071672476.1 or WP_071672907.1.
- H+ + Prephenate → CO2 + H2O + Phenylpyruvate in the cytosol. Prephenate dehydratase (EC 4.2.1.91), encoded by WP_071673942.1.

Subsystem: Tyrosine, Tryptophan, and Phenylalanine Metabolism